L-methionine biosynthesis via salvage pathway in Candida tropicalis MYA-3404

Class: Amino-acid biosynthesis. Proteins placed by automatic annotation (unreviewed entries).

Sub-pathway: S-methyl-5-thio-alpha-D-ribose 1-phosphate from S-methyl-5'-thioadenosine (phosphorylase route)
Step 1 of 1: S-methyl-5'-thioadenosine phosphorylase (EC 2.4.2.28). Genes: MEU1 (CTRG_06211, C5MJG8)
  S-methyl-5'-thioadenosine + phosphate = 5-(methylsulfanyl)-alpha-D-ribose 1-phosphate + adenine [RHEA:11852]

Sub-pathway: L-methionine from S-methyl-5-thio-alpha-D-ribose 1-phosphate
Step 5 of 6: acireductone dioxygenase (Fe(2+)-requiring) (EC 1.13.11.54); acireductone dioxygenase (Ni(2+)-requiring) (EC 1.13.11.53). Genes: ADI1 (CTRG_04094, C5MCZ3)
  1,2-dihydroxy-5-(methylsulfanyl)pent-1-en-3-one + O2 = 4-methylsulfanyl-2-oxobutanoate + formate + 2 H(+) [RHEA:24504]
  1,2-dihydroxy-5-(methylsulfanyl)pent-1-en-3-one + O2 = 3-(methylsulfanyl)propanoate + CO + formate + 2 H(+) [RHEA:14161]
